Organism: Bordetella genomosp. 7. Proteins placed by automatic annotation (unreviewed entries).

Sub-pathway: precorrin-2 from uroporphyrinogen III
Step 1 of 1: uroporphyrinogen-III C-methyltransferase (EC 2.1.1.107); precorrin-2 dehydrogenase (EC 1.3.1.76); sirohydrochlorin ferrochelatase (EC 4.99.1.4). Genes: cysG (CAL19_13740, A0A261R018)
  uroporphyrinogen III + 2 S-adenosyl-L-methionine = precorrin-2 + 2 S-adenosyl-L-homocysteine + H(+) [RHEA:32459]
  precorrin-2 + NAD(+) = sirohydrochlorin + NADH + 2 H(+) [RHEA:15613]
  siroheme + 2 H(+) = sirohydrochlorin + Fe(2+) [RHEA:24360]

Pathway: adenosylcobalamin biosynthesis (cofactor biosynthesis) in Bordetella genomosp. 7.
